Tyrosine metabolism in Coprococcus eutactus ERR1022301
Subsystem of AGORA2 Coprococcus eutactus ERR1022301, a genome-scale metabolic model of Coprococcus eutactus ERR1022301, version 2.01. It holds 3 reactions and 4 genes.

1. prephenate dehydrogenase (PPND), EC 1.3.1.12
   NAD+ + Prephenate => 3-(4-hydroxyphenyl)pyruvate + CO2 + NADH  (cytosol)
   Genes: ERR1022301.contigs.RAST.CDS.2276
   MetaNetX MNXR4402

2. Tyrosine Transaminase (TYRTA), EC 2.6.1.1, 2.6.1.5, 2.6.1.57, 2.6.1.9
   2-Oxoglutarate + L-tyrosine <=> 3-(4-hydroxyphenyl)pyruvate + L-glutamate  (cytosol)
   Genes: (ERR1022301.contigs.RAST.CDS.2043 or ERR1022301.contigs.RAST.CDS.1890) or ERR1022301.contigs.RAST.CDS.1890 or (ERR1022301.contigs.RAST.CDS.1524 and unknown gene)
   KEGG R00734; MetaNetX MNXR105000

3. PrephenateNADP+ oxidoreductase(decarboxylating) (PPND2), EC 1.3.1.13
   NADP+ + Prephenate => 3-(4-hydroxyphenyl)pyruvate + CO2 + NADPH  (cytosol)
   Genes: ERR1022301.contigs.RAST.CDS.2276
   MetaNetX MNXR4403